L-phenylalanine biosynthesis in Gossypium anomalum

Class: Amino-acid biosynthesis. Proteins placed by automatic annotation (unreviewed entries).

Sub-pathway: L-phenylalanine from L-arogenate
Step 1 of 1: arogenate dehydratase (EC 4.2.1.91). Genes: CXB51_023171 (A0A8J5YH89), CXB51_021436 (A0A8J5YM94)
  L-arogenate + H(+) = L-phenylalanine + CO2 + H2O [RHEA:12536]

Sub-pathway: phenylpyruvate from prephenate
Step 1 of 1: prephenate dehydratase (EC 4.2.1.51); arogenate dehydratase (EC 4.2.1.91). Genes: CXB51_022461 (A0A8J5YRJ0), CXB51_013735 (A0A8J5Z351)
  prephenate + H(+) = 3-phenylpyruvate + CO2 + H2O [RHEA:21648]
  L-arogenate + H(+) = L-phenylalanine + CO2 + H2O [RHEA:12536]

Not placed at a step:
Other members. Genes: CXB51_023413 (A0A8J5YEJ2)
